GABA shunt II

Organism: Volvox carteri
Source: VcarteriCyc enzyme list, placed on PMN pathways by enzyme name (computationally predicted pathway/genome database)
The source copy stores no step order; order and directions below are inferred from shared metabolites.

Identifier: PWY-8346
Pathway class: 4-Aminobutanoate Degradation; L-glutamate Degradation
Sub-pathways: 4-aminobutanoate degradation I
Expected taxonomic range: Viridiplantae; Cyanobacteriota

Reactions in order:
1. L-glutamate + H+ => 4-aminobutanoate + CO2 (EC 4.1.1.15; GLUTDECARBOX-RXN)
   no enzyme is linked to this step in the database
[4-aminobutanoate degradation I]
2. 4-aminobutanoate + 2-oxoglutarate => succinate semialdehyde + L-glutamate (EC 2.6.1.19; GABATRANSAM-RXN)
   enzyme: 4-aminobutyrate aminotransferase, encoded by Vocar.0115s0001
3. succinate semialdehyde + H2O + NAD+ => succinate + NADH + 2 H+ (EC 1.2.1.24; SUCCINATE-SEMIALDEHYDE-DEHYDROGENASE-RXN)
   enzyme: succinate semialdehyde dehydrogenase (NAD+), encoded by Vocar.0042s0094, Vocar.0007s0203, Vocar.0014s0180, Vocar.0004s0317, Vocar.0012s0187, Vocar.0001s1535, Vocar.0001s0608, Vocar.0061s0020, Vocar.0001s0262, Vocar.0033s0009
4. 2 L-glutamate + 2 oxidized ferredoxin [iron-sulfur] cluster <=> 2-oxoglutarate + L-glutamine + 2 reduced ferredoxin [iron-sulfur] cluster + 2 H+ (EC 1.4.7.1; GLUTAMATE-SYNTHASE-FERREDOXIN-RXN)
   enzyme: glutamate dehydrogenase (ferredoxin), encoded by Vocar.0006s0290

Genes (12): Vocar.0115s0001, Vocar.0042s0094, Vocar.0007s0203, Vocar.0014s0180, Vocar.0004s0317, Vocar.0012s0187, Vocar.0001s1535, Vocar.0001s0608, Vocar.0061s0020, Vocar.0001s0262, Vocar.0033s0009, Vocar.0006s0290
